Stachyose biosynthesis

Organism: Arachis ipaensis
Source: Plant Reactome R-AIP-1119417; GO: stachyose biosynthetic process (GO:0033532)

Inferred computationally, by protein orthology, from the curated rice pathway; names of forms and residue numbers follow that pathway's proteins.

Part of: Carbohydrate metabolism

Steps in order:

Step 1. Galactinol--sucrose galactosyltransferase
Reaction: galactinol + Suc => myo-inositol + raffinose
Location: cytosol
Catalyst: Homologues of raffinose synthase (LOC_OS01G07530.1), galactinol-sucrose galactosyltransferase activity (EC 2.4.1.82)
Where:
  galactinol = alpha-D-galactosyl-(1->3)-1D-myo-inositol
  Suc = sucrose
  Homologues of raffinose synthase (LOC_OS01G07530.1) = any of Araip.87RQD, Araip.LBU7J, Araip.EW2ZU
Followed by: step 2

Step 2. stachyose synthase
Reaction: galactinol + raffinose => myo-inositol + stachyose
Location: cytosol
Catalyst: Araip.KNT6A, hydrolase activity, hydrolyzing O-glycosyl compounds (EC 3.2.1)

Genes (4): Araip.87RQD, Araip.EW2ZU, Araip.KNT6A, Araip.LBU7J